Methanogenesis from acetate in Methanolobus zinderi

Class: One-carbon metabolism. Proteins placed by automatic annotation (unreviewed entries).

Member: anaerobic carbon-monoxide dehydrogenase (EC 1.2.7.4). Genes: cdhA (HWN40_08225, A0A7D5I119)
  CO + 2 oxidized [2Fe-2S]-[ferredoxin] + H2O = 2 reduced [2Fe-2S]-[ferredoxin] + CO2 + 2 H(+) [RHEA:21040]
Member: 5-methyltetrahydrosarcinapterin:corrinoid/iron-sulfur protein Co-methyltransferase (EC 2.1.1.245). Genes: cdhE (HWN40_08250, A0A7D5E8G5)
  5,6,7,8-tetrahydrosarcinapterin + methyl-Co(III)-[corrinoid Fe-S protein] = 5-methyltetrahydrosarcinapterin + Co(I)-[corrinoid Fe-S protein] + H(+) [RHEA:45196]
Member: CO-methylating acetyl-CoA synthase (EC 2.3.1.169). Genes: cdhC (HWN40_08235, A0A7D5I4N1)
  Co(I)-[corrinoid Fe-S protein] + acetyl-CoA + H(+) = methyl-Co(III)-[corrinoid Fe-S protein] + CO + CoA [RHEA:45212]
Other members. Genes: cdhB (HWN40_08230, A0A7D5IQ20), cdhD (HWN40_08245, A0A7D5J987)
